Nitrate reduction (denitrification) in Thiobacillus denitrificans

Class: Nitrogen metabolism. Proteins placed by automatic annotation (unreviewed entries).

Sub-pathway: dinitrogen from nitrate
Step 4 of 4: nitrous-oxide reductase (EC 1.7.2.4). Genes: nosZ (ABW22_08220, A0A125BCM8)
  N2 + 2 Fe(III)-[cytochrome c] + H2O = nitrous oxide + 2 Fe(II)-[cytochrome c] + 2 H(+) [RHEA:43108]
